Organism: Candidatus Saccharibacteria bacterium RAAC3 TM7 1, genome GCA_000503915.1 (Other_Bacteria); 4 of 7 orthologous groups of one pathway present.

- NrdD, Anaerobic ribonucleoside-triphosphate reductase (COG1328; EC 1.1.98.6): RAAC3_TM7C00001G0699 (AHB42541.1, 765 aa)
  a ribonucleoside 5'-triphosphate + formate + H(+) = a 2'-deoxyribonucleoside 5'-triphosphate + CO2 + H2O
- Dcd, dCTP deaminase (COG0717; EC 3.5.4.13): RAAC3_TM7C00001G0727 (AHB42569.1, 240 aa)
  dCTP + H2O + H(+) = dUTP + NH4(+)
- ThyA, Thymidylate synthase (COG0207; EC 2.1.1.45): RAAC3_TM7C00001G0731 (AHB42572.1, 306 aa)
  dUMP + (6R)-5,10-methylene-5,6,7,8-tetrahydrofolate = 7,8-dihydrofolate + dTMP
- Tmk, Thymidylate kinase (COG0125; EC 2.7.4.9): RAAC3_TM7C00001G0726 (AHB42568.1, 221 aa), RAAC3_TM7C00001G0918 (AHB42755.1, 212 aa)
  dTMP + ATP = dTDP + ADP
Not found in this genome: Dut (COG0756), Dut2 (COG4508), ThyX (COG1351)

Pathway or system: Thymidylate biosynthesis.
